Efferocytosis - Bartonella quintana RM-11
KEGG pathway bqr04148
Organism: Bartonella quintana RM-11 (Prokaryotes > Bacteria > Alphaproteobacteria > Bartonella)
The steps and any description are KEGG's general ones. This genome's genes are matched to them by orthology.
Class: Cellular Processes > Transport and catabolism

Genes:
* RM11_0942: ornithine decarboxylase [K01581; EC 4.1.1.17]
* RM11_0304: hypothetical protein [K00411; EC 7.1.1.8]
* RM11_0305: hypothetical protein [K00411; EC 7.1.1.8]
